# Glycine, serine and threonine metabolism - Aliisedimentitalea scapharcae
KEGG pathway asca00260
Organism: Aliisedimentitalea scapharcae (Prokaryotes > Bacteria > Alphaproteobacteria > Aliisedimentitalea)
Genes are placed on KEGG's reference pathway by orthology. The organism may not use every step.
Class: Metabolism > Amino acid metabolism

[Serine biosynthesis, glycerate-3P => serine (module M00020, complete in this genome)]
1. 3-Phospho-D-glycerate <=> 3-Phosphonooxypyruvate. 3-Phospho-D-glycerate + NAD+ <=> 3-Phosphonooxypyruvate + NADH + H+ (R01513, EC 1.1.1.95). Catalysed by D-3-phosphoglycerate dehydrogenase / 2-oxoglutarate reductase: serA (QEZ52_00545), QEZ52_00960.
2. 3-Phosphonooxypyruvate <=> O-Phospho-L-serine. O-Phospho-L-serine + 2-Oxoglutarate <=> 3-Phosphonooxypyruvate + L-Glutamate (R04173, EC 2.6.1.52). Catalysed by phosphoserine aminotransferase: QEZ52_00540.
3. O-Phospho-L-serine => L-Serine. O-Phospho-L-serine + H2O <=> L-Serine + Orthophosphate (R00582, EC 3.1.3.3). Catalysed by phosphoserine phosphatase: serB (QEZ52_02825).

[Betaine biosynthesis, choline => betaine (module M00555, complete in this genome)]
1. Choline => Betaine aldehyde. Choline + Acceptor <=> Betaine aldehyde + Reduced acceptor (R01025, EC 1.1.99.1). Catalysed by choline dehydrogenase: betA (QEZ52_16045), QEZ52_19650.
2. Betaine aldehyde => Betaine. Betaine aldehyde + NAD+ + H2O <=> Betaine + NADH + 2 H+ (R02565, EC 1.2.1.8). Catalysed by betaine-aldehyde dehydrogenase: betB (QEZ52_16050), betB (QEZ52_22230). Alternatively: Betaine aldehyde + NADP+ + H2O <=> Betaine + NADPH + 2 H+ (R02566, EC 1.2.1.8). Catalysed by betaine-aldehyde dehydrogenase: betB.

[Glycine cleavage system (module M00621, complete in this genome)]
1. Glycine + Lipoylprotein <=> [Protein]-S8-aminomethyldihydrolipoyllysine + CO2 (R03425, EC 1.4.4.2). Catalysed by glycine cleavage system P protein (glycine dehydrogenase): gcvP (QEZ52_00895).
2. [Protein]-S8-aminomethyldihydrolipoyllysine + Tetrahydrofolate <=> Dihydrolipoylprotein + 5,10-Methylenetetrahydrofolate + Ammonia (R04125, EC 2.1.2.10). Catalysed by glycine cleavage system T protein (aminomethyltransferase): gcvT (QEZ52_00885), QEZ52_10340, tdm (QEZ52_19050), QEZ52_19105.
3. Dihydrolipoylprotein => Lipoylprotein. Dihydrolipoylprotein + NAD+ <=> Lipoylprotein + NADH + H+ (R03815, EC 1.8.1.4). Catalysed by dihydrolipoyl dehydrogenase: lpdA (QEZ52_00865), lpdA (QEZ52_05175), lpdA (QEZ52_09840), lpdA (QEZ52_15615).
4. From the substrate of step 2: Glycine + Tetrahydrofolate => Ammonia + 5,10-Methylenetetrahydrofolate. Glycine + Tetrahydrofolate + NAD+ <=> 5,10-Methylenetetrahydrofolate + Ammonia + CO2 + NADH + H+ (R01221, EC 1.4.1.27). Catalysed by glycine cleavage system P protein (glycine dehydrogenase): gcvP; dihydrolipoyl dehydrogenase: lpdA; glycine cleavage system T protein (aminomethyltransferase): gcvT, QEZ52_10340, tdm, QEZ52_19105; glycine cleavage system H protein: gcvH (QEZ52_00890), gcvH (QEZ52_05680).

[Threonine biosynthesis, aspartate => homoserine => threonine (module M00018, partly present)]
1. L-Aspartate => 4-Phospho-L-aspartate. ATP + L-Aspartate <=> ADP + 4-Phospho-L-aspartate (R00480, EC 2.7.2.4). Catalysed by aspartate kinase: QEZ52_06205.
2. 4-Phospho-L-aspartate => L-Aspartate 4-semialdehyde. L-Aspartate 4-semialdehyde + Orthophosphate + NADP+ <=> 4-Phospho-L-aspartate + NADPH + H+ (R02291, EC 1.2.1.11). Catalysed by aspartate-semialdehyde dehydrogenase: QEZ52_19300.
3. L-Aspartate 4-semialdehyde <=> L-Homoserine. L-Homoserine + NAD+ <=> L-Aspartate 4-semialdehyde + NADH + H+ (R01773, EC 1.1.1.3). Catalysed by homoserine dehydrogenase: QEZ52_13370. Alternatively: L-Homoserine + NADP+ <=> L-Aspartate 4-semialdehyde + NADPH + H+ (R01775, EC 1.1.1.3). Catalysed by homoserine dehydrogenase: QEZ52_13370.
4. L-Homoserine => O-Phospho-L-homoserine. Reaction R01771. No gene is listed for this step.
5. O-Phospho-L-homoserine => L-Threonine. O-Phospho-L-homoserine + H2O <=> L-Threonine + Orthophosphate (R01466, EC 4.2.3.1). Catalysed by threonine synthase: thrC (QEZ52_06115).

[Betaine degradation, bacteria, betaine => pyruvate (module M00975, partly present)]
1. Betaine => N,N-Dimethylglycine. Reaction R13016. No gene is listed for this step.
2. N,N-Dimethylglycine => Sarcosine. N,N-Dimethylglycine + Tetrahydrofolate + Electron-transferring flavoprotein <=> Sarcosine + 5,10-Methylenetetrahydrofolate + Reduced electron-transferring flavoprotein (R01565, EC 1.5.8.4). Catalysed by dimethylglycine dehydrogenase: QEZ52_03585, QEZ52_07300, QEZ52_07460, QEZ52_08900, QEZ52_11050, QEZ52_11165, QEZ52_15715, QEZ52_16200, QEZ52_17065, QEZ52_17320, QEZ52_18760, QEZ52_19795, QEZ52_21320, QEZ52_22070.
3. Sarcosine => Glycine. Sarcosine + H2O + Oxygen <=> Glycine + Formaldehyde + Hydrogen peroxide (R00610, EC 1.5.3.1). Catalysed by sarcosine oxidase, subunit alpha: QEZ52_09080, QEZ52_16405, QEZ52_21580; sarcosine oxidase, subunit beta: QEZ52_09070, QEZ52_16415, QEZ52_21590; sarcosine oxidase, subunit delta: QEZ52_09075, QEZ52_16410, QEZ52_21585; sarcosine oxidase, subunit gamma: QEZ52_09085, QEZ52_16400, QEZ52_21575. Alternatively: Sarcosine + Tetrahydrofolate + Oxygen <=> Glycine + 5,10-Methylenetetrahydrofolate + Hydrogen peroxide (R12967, EC 1.5.3.24). Catalysed by sarcosine oxidase, subunit alpha: QEZ52_09080, QEZ52_16405, QEZ52_21580; sarcosine oxidase, subunit beta: QEZ52_09070, QEZ52_16415, QEZ52_21590; sarcosine oxidase, subunit delta: QEZ52_09075, QEZ52_16410, QEZ52_21585; sarcosine oxidase, subunit gamma: QEZ52_09085, QEZ52_16400, QEZ52_21575.
4. Glycine <=> L-Serine. 5,10-Methylenetetrahydrofolate + Glycine + H2O <=> Tetrahydrofolate + L-Serine (R00945, EC 2.1.2.1). Catalysed by glycine hydroxymethyltransferase: glyA (QEZ52_15550), glyA (QEZ52_19000), glyA (QEZ52_21560).
5. L-Serine => Pyruvate. L-Serine <=> Pyruvate + Ammonia (R00220, EC 4.3.1.17, 4.3.1.19). Catalysed by L-serine dehydratase: QEZ52_18590; threonine dehydratase: QEZ52_00560, ilvA (QEZ52_01415), QEZ52_03675.

[Ectoine biosynthesis, aspartate => ectoine (module M00033, partly present)]
1. L-Aspartate => 4-Phospho-L-aspartate. Reaction R00480 (QEZ52_06205), as in step 1 of module M00018.
2. 4-Phospho-L-aspartate => L-Aspartate 4-semialdehyde. Reaction R02291 (QEZ52_19300), as in step 2 of module M00018.
3. L-Aspartate 4-semialdehyde => L-2,4-Diaminobutanoate. L-Glutamate + L-Aspartate 4-semialdehyde <=> 2-Oxoglutarate + L-2,4-Diaminobutanoate (R06977, EC 2.6.1.76). Catalysed by L-2,4-diaminobutyrate transaminase: QEZ52_18775.
4. L-2,4-Diaminobutanoate => N(gamma)-Acetyldiaminobutyrate. Reaction R06978. No gene is listed for this step.
5. N(gamma)-Acetyldiaminobutyrate => Ectoine. N(gamma)-Acetyldiaminobutyrate <=> H2O + Ectoine (R06979, EC 4.2.1.108). Catalysed by L-ectoine synthase: QEZ52_11955.

[Ectoine degradation, ectoine => aspartate (module M00919, partly present)]
1. Ectoine => N(alpha)-Acetyl-L-2,4-diaminobutyrate. Ectoine + H2O <=> N(alpha)-Acetyl-L-2,4-diaminobutyrate (R09800, EC 3.5.4.44). Catalysed by ectoine hydrolase: QEZ52_21170.
2. N(alpha)-Acetyl-L-2,4-diaminobutyrate => L-2,4-Diaminobutanoate. N(alpha)-Acetyl-L-2,4-diaminobutyrate + H2O <=> L-2,4-Diaminobutanoate + Acetate (R09801, EC 3.5.1.125). Catalysed by N2-acetyl-L-2,4-diaminobutanoate deacetylase: QEZ52_21340.
3. L-2,4-Diaminobutanoate => L-Aspartate 4-semialdehyde. Reaction R06977 (QEZ52_18775), as in step 3 of module M00033.
4. L-Aspartate 4-semialdehyde => L-Aspartate. Reaction R09805. No gene is listed for this step.

[Further reactions]
- L-Cystathionine <=> L-Cysteine. L-Cystathionine + H2O <=> L-Cysteine + Ammonia + 2-Oxobutanoate (R01001, EC 4.4.1.1). Catalysed by cystathionine gamma-lyase: QEZ52_07335.
- 5-Hydroxyectoine <=> (2S,3S)-2-Acetamido-3-hydroxy-4-aminobutyrate. 5-Hydroxyectoine + H2O <=> (2S,3S)-2-Acetamido-3-hydroxy-4-aminobutyrate (R13638, EC 3.5.4.44). Catalysed by ectoine hydrolase: QEZ52_21170.
- (2S,3S)-2-Acetamido-3-hydroxy-4-aminobutyrate => 4-Amino-L-allothreonine. (2S,3S)-2-Acetamido-3-hydroxy-4-aminobutyrate + H2O <=> 4-Amino-L-allothreonine + Acetate (R13639, EC 3.5.1.125). Catalysed by N2-acetyl-L-2,4-diaminobutanoate deacetylase: QEZ52_21340.
- L-Threonine <=> Glycine. L-Threonine <=> Glycine + Acetaldehyde (R00751, EC 4.1.2.48). Catalysed by threonine aldolase: QEZ52_08205.
- Betaine => N,N-Dimethylglycine. Betaine + Co(I) corrinoid protein <=> N,N-Dimethylglycine + Methyl-Co(III) corrinoid protein (R12787, EC 2.1.1.376). Catalysed by glycine betaine---corrinoid protein Co-methyltransferase: QEZ52_21285.
- Glycine <=> L-2-Amino-3-oxobutanoic acid. Acetyl-CoA + Glycine <=> CoA + L-2-Amino-3-oxobutanoic acid (R00371, EC 2.3.1.29). Catalysed by glycine C-acetyltransferase: QEZ52_20585.
- Glycine <=> Glyoxylate. Glycine + 2-Oxoglutarate <=> Glyoxylate + L-Glutamate (R00372, EC 2.6.1.44). Catalysed by alanine-glyoxylate transaminase / (R)-3-amino-2-methylpropionate-pyruvate transaminase: QEZ52_07480; alanine-glyoxylate transaminase / serine-glyoxylate transaminase / serine-pyruvate transaminase: QEZ52_13590.
- Glycine => Guanidinoacetate. L-Arginine + Glycine <=> L-Ornithine + Guanidinoacetate (R00565, EC 2.1.4.1). Catalysed by glycine amidinotransferase: QEZ52_18240.
- Creatine => Sarcosine. Creatine + H2O <=> Sarcosine + Urea (R01566, EC 3.5.3.3). Catalysed by creatinase: QEZ52_18245.
- Glycine => 5-Aminolevulinate. Succinyl-CoA + Glycine <=> 5-Aminolevulinate + CoA + CO2 (R00830, EC 2.3.1.37). Catalysed by 5-aminolevulinate synthase: hemA (QEZ52_12935), hemA (QEZ52_13850).
- Glycine <=> L-Allothreonine. L-Allothreonine <=> Glycine + Acetaldehyde (R06171, EC 4.1.2.48, 4.1.2.49). Catalysed by threonine aldolase: QEZ52_08205; L-allo-threonine aldolase: ltaE (QEZ52_04025).
- L-Threonine => 2-Oxobutanoate. L-Threonine <=> 2-Oxobutanoate + Ammonia (R00996, EC 4.3.1.19). Catalysed by threonine dehydratase: QEZ52_00560, ilvA, QEZ52_03675.
- L-Threonine => L-2-Amino-3-oxobutanoic acid. L-Threonine + NAD+ <=> L-2-Amino-3-oxobutanoic acid + NADH + H+ (R01465, EC 1.1.1.103). Catalysed by threonine 3-dehydrogenase: tdh (QEZ52_20580).
- L-Serine <=> Hydroxypyruvate. L-Serine + Pyruvate <=> Hydroxypyruvate + L-Alanine (R00585, EC 2.6.1.51). Catalysed by alanine-glyoxylate transaminase / serine-glyoxylate transaminase / serine-pyruvate transaminase: QEZ52_13590.
- L-Serine <=> Glycine. L-Serine + Glyoxylate <=> Hydroxypyruvate + Glycine (R00588, EC 2.6.1.45). Catalysed by alanine-glyoxylate transaminase / serine-glyoxylate transaminase / serine-pyruvate transaminase: QEZ52_13590.
- L-Serine <=> D-Serine (R00589, EC 5.1.1.10). Catalysed by amino-acid racemase: QEZ52_03185; amino-acid racemase: QEZ52_21690.
- D-Serine <=> Pyruvate. D-Serine <=> Pyruvate + Ammonia (R00221, EC 4.3.1.18). Catalysed by D-serine dehydratase: QEZ52_21565.
- L-Serine => Phosphatidylserine. CDP-diacylglycerol + L-Serine <=> CMP + Phosphatidylserine (R01800, EC 2.7.8.8). Catalysed by CDP-diacylglycerol---serine O-phosphatidyltransferase: QEZ52_07375, pssA (QEZ52_10770).
- L-Serine => L-Tryptophan. L-Serine + Indoleglycerol phosphate <=> L-Tryptophan + D-Glyceraldehyde 3-phosphate + H2O (R02722, EC 4.2.1.20). Catalysed by tryptophan synthase alpha chain: trpA (QEZ52_03955); tryptophan synthase beta chain: trpB (QEZ52_03830).
- D-Glycerate <=> Hydroxypyruvate. D-Glycerate + NAD+ <=> Hydroxypyruvate + NADH + H+ (R01388, EC 1.1.1.81). Catalysed by glyoxylate/hydroxypyruvate reductase: QEZ52_04905, QEZ52_17825.
- D-Glycerate <=> Hydroxypyruvate. D-Glycerate + NADP+ <=> Hydroxypyruvate + NADPH + H+ (R01392, EC 1.1.1.79, 1.1.1.81). Catalysed by glyoxylate/hydroxypyruvate reductase: QEZ52_04905, QEZ52_17825.
- D-Glycerate => 2-Phospho-D-glycerate. D-Glycerate + ATP <=> 2-Phospho-D-glycerate + ADP (R08572, EC 2.7.1.165). Catalysed by glycerate 2-kinase: QEZ52_19040.
- 2-Phospho-D-glycerate <=> 3-Phospho-D-glycerate (R01518, EC 5.4.2.12). Catalysed by 2,3-bisphosphoglycerate-independent phosphoglycerate mutase: gpmI (QEZ52_19465).

[Modules complete in this genome]
- Serine biosynthesis, glycerate-3P => serine (M00020)
- Betaine biosynthesis, choline => betaine (M00555)
- Glycine cleavage system (M00621)
